A KEGG organism pathway
Organism: Pipistrellus kuhlii (Kuhl's pipistrelle) (Eukaryotes > Animals > Mammals > Chiroptera)
The steps and any description are KEGG's general ones. This genome's genes are matched to them by orthology.

## Interactions and regulation (reference wiring, genes placed by orthology)
- Acetylcholine activates CHRM3.
- CHRM3 activates GNAQ.
- GNAQ activates PLCB3 group (PLCB3, PLCB4, PLCB1, PLCB2).
- PLCB3 group activates Diacylglycerol and D-myo-Inositol 1,4,5-trisphosphate.
- Diacylglycerol activates PRKCA/PRKCB/PRKCG.
- D-myo-Inositol 1,4,5-trisphosphate activates ITPR1/ITPR2/ITPR3.
- CCK is linked to CCKAR (relation type not given).
- CCKAR activates GNAQ.
- CCKAR indirectly activates CD38/BST1.
- CD38/BST1 activates Cyclic ADP-ribose and Nicotinic acid adenine dinucleotide phosphate.
- Cyclic ADP-ribose activates RYR2.
- Nicotinic acid adenine dinucleotide phosphate activates TPCN2.
- Calcium cation acts indirectly on KCNQ1.
- Calcium cation activates CLCA1/CLCA2/CLCA4 and KCNMA1.
- Calcium cation activates RYR2.
- SCT is linked to SCTR (relation type not given).
- SCTR activates 118708733 [GNAS]/118708738 [GNAS].
- 118708733 [GNAS]/118708738 [GNAS] activates ADCY1 group (ADCY1, ADCY2, ADCY3, ADCY4, ADCY5, ADCY6, ADCY7, ADCY8, ADCY9).
- ADCY1 group activates 3',5'-Cyclic AMP.
- 3',5'-Cyclic AMP indirectly activates KCNMA1 and CFTR.

## Genes
- PLA2G12A (118702779): group XIIA secretory phospholipase A2 [K01047; EC 3.1.1.4]
- 118703690: group 10 secretory phospholipase A2-like [K01047; EC 3.1.1.4]
- PLA2G12B (118718881): group XIIB secretory phospholipase A2-like protein isoform X1 [K01047; EC 3.1.1.4]
- PLA2G2E (118723269): group IIE secretory phospholipase A2 [K01047; EC 3.1.1.4]
- PLA2G2A (118723270): LOW QUALITY PROTEIN: phospholipase A2, membrane associated [K01047; EC 3.1.1.4]
- PLA2G5 (118723682): phospholipase A2 group V [K01047; EC 3.1.1.4]
- PLA2G2F (118723950): group IIF secretory phospholipase A2 isoform X1 [K01047; EC 3.1.1.4]
- PLA2G2D (118723952): group IID secretory phospholipase A2 [K01047; EC 3.1.1.4]
- PLA2G2C (118724255): putative inactive group IIC secretory phospholipase A2 [K01047; EC 3.1.1.4]
- PLA2G3 (118725261): group 3 secretory phospholipase A2 [K01047; EC 3.1.1.4]
- PLA2G1B (118725630): phospholipase A2 [K01047; EC 3.1.1.4]
- 118727173: pancreatic alpha-amylase [K01176; EC 3.2.1.1]
- CD38 (118708737): ADP-ribosyl cyclase\/cyclic ADP-ribose hydrolase 1 [K01242; EC 3.2.2.6, 2.4.99.20]
- CPB1 (118722863): carboxypeptidase B [K01291; EC 3.4.17.2]
- CPA2 (118712844): carboxypeptidase A2 [K01298; EC 3.4.17.15]
- CPB2 (118730773): carboxypeptidase B2 isoform X1 [K01300; EC 3.4.17.20]
- 118720506: chymotrypsinogen B [K01310; EC 3.4.21.1]
- 118720507: chymotrypsinogen 2 [K01310; EC 3.4.21.1]
- 118714134: cationic trypsin-3 [K01312; EC 3.4.21.4]
- PRSS2 (118714152): anionic trypsin [K01312; EC 3.4.21.4]
- CELA3B (118722444): chymotrypsin-like elastase family member 3B [K01345; EC 3.4.21.70]
- 118724636: chymotrypsin-like elastase family member 2A [K01346; EC 3.4.21.71]
- FXYD2 (118713296): sodium/potassium-transporting ATPase subunit gamma isoform X1 [K01538]
- ATP1A3 (118702301): sodium/potassium-transporting ATPase subunit alpha-3 isoform X1 [K01539; EC 7.2.2.13]
- ATP1A2 (118721573): sodium/potassium-transporting ATPase subunit alpha-2 [K01539; EC 7.2.2.13]
- 118721574: sodium/potassium-transporting ATPase subunit alpha-4 [K01539; EC 7.2.2.13]
- ATP1A1 (118727140): sodium/potassium-transporting ATPase subunit alpha-1 isoform X1 [K01539; EC 7.2.2.13]
- ATP1B3 (118715268): sodium/potassium-transporting ATPase subunit beta-3 isoform X1 [K01540]
- ATP1B1 (118721767): sodium/potassium-transporting ATPase subunit beta-1 [K01540]
- ATP1B4 (118722160): protein ATP1B4 isoform X1 [K01540]
- ATP1B2 (118726804): sodium/potassium-transporting ATPase subunit beta-2 [K01540]
- 118729081: LOW QUALITY PROTEIN: sodium/potassium-transporting ATPase subunit beta-3-like [K01540]
- PRKCA (118726595): protein kinase C alpha type isoform X1 [K02677; EC 2.7.11.13]
- CHRM3 (118727667): muscarinic acetylcholine receptor M3 [K04131]
- CCKAR (118708075): cholecystokinin A receptor [K04194]
- RAP1A (118727506): ras-related protein Rap-1A isoform X1 [K04353]
- 118731567: ras-related protein Rap-1A-like [K04353]
- RAC1 (118710908): ras-related C3 botulinum toxin substrate 1 isoform X1 [K04392]
- 118703292: transforming protein RhoA-like [K04513]
- 118715172: transforming protein RhoA-like isoform X1 [K04513]
- RHOA (118715673): transforming protein RhoA [K04513]
- SCTR (118709535): secretin receptor [K04588]
- 118708733: guanine nucleotide-binding protein G(s) subunit alpha [K04632]
- 118708738: guanine nucleotide-binding protein G(s) subunit alpha [K04632]
- GNAQ (118716462): guanine nucleotide-binding protein G(q) subunit alpha [K04634]
- KCNQ1 (118713975): potassium voltage-gated channel KQT-like subfamily member 1 [K04926]
- KCNMA1 (118719103): calcium-activated potassium channel subunit alpha-1 isoform X1 [K04936]
- ITPR1 (118715601): inositol 1,4,5-trisphosphate receptor type 1 isoform X1 [K04958]
- ITPR2 (118730836): inositol 1,4,5-trisphosphate receptor type 2 isoform X1 [K04959]
- ITPR3 (118705642): inositol 1,4,5-trisphosphate receptor type 3 isoform X1 [K04960]
- RYR2 (118727615): ryanodine receptor 2 [K04962]
- TRPC1 (118722565): transient receptor potential cation channel subfamily C member 1 [K04964]
- CLCA1 (118723383): calcium-activated chloride channel regulator 1 [K05027]
- CLCA2 (118723859): calcium-activated chloride channel regulator 2 [K05028]
- CLCA4 (118723384): calcium-activated chloride channel regulator 3/4 [K05030]
- CFTR (118711824): cystic fibrosis transmembrane conductance regulator isoform X1 [K05031; EC 5.6.1.6]
- CCK (118715539): cholecystokinin [K05226]
- SCT (118717959): secretin [K05263]
- SLC9A1 (118724295): sodium/hydrogen exchanger 1 [K05742]
- ATP2B3 (118714696): plasma membrane calcium-transporting ATPase 3 isoform X1 [K05850; EC 7.2.2.10]
- ATP2B2 (118715192): plasma membrane calcium-transporting ATPase 2 isoform X1 [K05850; EC 7.2.2.10]
- ATP2B4 (118721279): plasma membrane calcium-transporting ATPase 4 isoform X1 [K05850; EC 7.2.2.10]
- ATP2B1 (118730621): plasma membrane calcium-transporting ATPase 1 isoform X1 [K05850; EC 7.2.2.10]
- ATP2A1 (118704862): sarcoplasmic/endoplasmic reticulum calcium ATPase 1 isoform X1 [K05853; EC 7.2.2.10]
- ATP2A2 (118725451): sarcoplasmic/endoplasmic reticulum calcium ATPase 2 isoform X1 [K05853; EC 7.2.2.10]
- ATP2A3 (118726874): sarcoplasmic/endoplasmic reticulum calcium ATPase 3 [K05853; EC 7.2.2.10]
- PLCB3 (118707269): 1-phosphatidylinositol 4,5-bisphosphate phosphodiesterase beta-3 isoform X1 [K05858; EC 3.1.4.11]
- PLCB4 (118707553): 1-phosphatidylinositol 4,5-bisphosphate phosphodiesterase beta-4 isoform X1 [K05858; EC 3.1.4.11]
- PLCB1 (118708478): 1-phosphatidylinositol 4,5-bisphosphate phosphodiesterase beta-1 isoform X1 [K05858; EC 3.1.4.11]
- PLCB2 (118723641): 1-phosphatidylinositol 4,5-bisphosphate phosphodiesterase beta-2 isoform X1 [K05858; EC 3.1.4.11]
- 118724188: ras-related protein Rap-1b-like [K07836]
- RAP1B (118729245): ras-related protein Rap-1b isoform X1 [K07836]
- RAB3D (118731283): Ras-related protein Rab-3D [K07884]
- RAB27B (118707508): Ras-related protein Rab-27B [K07886]
- RAB8A (118706577): Ras-related protein Rab-8A [K07901]
- RAB11A (118719424): ras-related protein Rab-11A isoform X1 [K07904]
- ADCY1 (118720332): adenylate cyclase type 1 [K08041; EC 4.6.1.1]
- ADCY2 (118703044): adenylate cyclase type 2 isoform X1 [K08042; EC 4.6.1.1]
- ADCY3 (118717241): adenylate cyclase type 3 isoform X1 [K08043; EC 4.6.1.1]
- ADCY4 (118725960): adenylate cyclase type 4 isoform X1 [K08044; EC 4.6.1.1]
- ADCY5 (118722731): adenylate cyclase type 5 [K08045; EC 4.6.1.1]
- ADCY6 (118730217): adenylate cyclase type 6 [K08046; EC 4.6.1.1]
- ADCY7 (118720641): adenylate cyclase type 7 [K08047; EC 4.6.1.1]
- ADCY8 (118718663): adenylate cyclase type 8 isoform X1 [K08048; EC 4.6.1.1]
- ADCY9 (118703343): adenylate cyclase type 9 [K08049; EC 4.6.1.1]
- CPA1 (118719711): carboxypeptidase A1 [K08779; EC 3.4.17.1]
- CTRL (118720519): chymotrypsin-like protease CTRL-1 [K09632; EC 3.4.21.-]
- SLC12A2 (118702700): solute carrier family 12 (sodium/potassium/chloride transporter), member 2 [K10951]
- 118708876: LOW QUALITY PROTEIN: bile salt-activated lipase-like [K12298; EC 3.1.1.3, 3.1.1.13]
- 118708880: bile salt-activated lipase-like isoform X1 [K12298; EC 3.1.1.3, 3.1.1.13]
- 118708881: LOW QUALITY PROTEIN: bile salt-activated lipase-like [K12298; EC 3.1.1.3, 3.1.1.13]
- SLC4A4 (118705485): electrogenic sodium bicarbonate cotransporter 1 isoform X1 [K13575]
- SLC4A2 (118704762): anion exchange protein 2 isoform X1 [K13855]
- PNLIP (118719518): pancreatic triacylglycerol lipase [K14073; EC 3.1.1.3]
- PNLIPRP1 (118719516): inactive pancreatic lipase-related protein 1 [K14074; EC 3.1.1.3]
- 118719513: pancreatic lipase-related protein 2-like [K14075; EC 3.1.1.3]
- TPCN2 (118713256): two pore calcium channel protein 2 [K14077]
- SLC26A3 (118714431): solute carrier family 26 (chloride anion exchanger), member 3 [K14078]
- BST1 (118725690): LOW QUALITY PROTEIN: ADP-ribosyl cyclase\/cyclic ADP-ribose hydrolase 2 [K18152; EC 3.2.2.6, 2.4.99.20]
- CA2 (118718501): carbonic anhydrase 2 [K18245; EC 4.2.1.1]
- PRKCB (118731558): protein kinase C beta type isoform X1 [K19662; EC 2.7.11.13]
- PRKCG (118719731): protein kinase C gamma type [K19663; EC 2.7.11.13]

Name of this pathway: Pancreatic secretion - Pipistrellus kuhlii (Kuhl's pipistrelle)
KEGG pathway pkl04972
Class: Organismal Systems > Digestive system

The pancreas performs both exocrine and endocrine functions. The exocrine pancreas consists of two parts, the acinar and duct cells. The primary functions of pancreatic acinar cells are to synthesize and secrete digestive enzymes. Stimulation of the cell by secretagogues such as acetylcholine (ACh) and cholecystokinin (CCK) causes the generation of an intracellular Ca2+ signal. This signal, in turn, triggers the fusion of the zymogen granules with the apical plasma membrane, leading to the polarised secretion of the enzymes. The major task of pancreatic duct cells is the secretion of fluid and bicarbonate ions (HCO3-), which neutralize the acidity of gastric contents that enter the duodenum. An increase in intracellular cAMP by secretin is one of the major signals of pancreatic HCO3- secretion. Activation of the CFTR Cl- channel and the CFTR-dependent Cl-/HCO3- exchange activities is responsible for cAMP-induced HCO3- secretion.
